Pathway: Chloroalkane and chloroalkene degradation - Thermomonas brevis
KEGG pathway tbv00625
Organism: Thermomonas brevis (Prokaryotes > Bacteria > other Gammaproteobacteria > Thermomonas)
The steps and any description are KEGG's general ones. This genome's genes are matched to them by orthology.
Class: Metabolism > Xenobiotics biodegradation and metabolism

Reactions:
- trans-3-Chloro-2-propene-1-ol => trans-3-Chloroallyl aldehyde. trans-3-Chloro-2-propene-1-ol + NAD+ <=> trans-3-Chloroallyl aldehyde + NADH + H+ (R05233, EC 1.1.1.1). Catalysed by S-(hydroxymethyl)glutathione dehydrogenase / alcohol dehydrogenase: H9L17_11240.
- cis-3-Chloro-2-propene-1-ol => cis-3-Chloroallyl aldehyde. cis-3-Chloro-2-propene-1-ol + NAD+ <=> cis-3-Chloroallyl aldehyde + NADH + H+ (R05234, EC 1.1.1.1). Catalysed by S-(hydroxymethyl)glutathione dehydrogenase / alcohol dehydrogenase: H9L17_11240.
